TRNA-queuosine biosynthesis in Paenibacillus albiflavus

Class: tRNA modification. Proteins placed by automatic annotation (unreviewed entries).

Member: preQ1 synthase (EC 1.7.1.13). Genes: queF (E0485_08745, A0A4R4EFZ3)
  7-aminomethyl-7-carbaguanine + 2 NADP(+) = 7-cyano-7-carbaguanine + 2 NADPH + 3 H(+) [RHEA:13409]
Member: tRNA-guanosine(34) preQ1 transglycosylase (EC 2.4.2.29). Genes: tgt (E0485_18385, A0A4R4E6R8)
  7-aminomethyl-7-carbaguanine + guanosine(34) in tRNA = 7-aminomethyl-7-carbaguanosine(34) in tRNA + guanine [RHEA:24104]
Member: S-adenosylmethionine:tRNA ribosyltransferase-isomerase (EC 2.4.99.17). Genes: queA (E0485_18390, A0A4R4E6J0)
  7-aminomethyl-7-carbaguanosine(34) in tRNA + S-adenosyl-L-methionine = epoxyqueuosine(34) in tRNA + adenine + L-methionine + 2 H(+) [RHEA:32155]
